Organism: Arabidopsis thaliana
Source: MapMan bin assignment (PLAZA 5.0)

Genes assigned to this bin (1):
- QQT2 (P-loop containing nucleoside triphosphate hydrolases superfamily protein)

MapMan bin: RNA biosynthesis > RNA polymerase II-dependent transcription > RNA polymerase-II assembly and nuclear import > nuclear import factor (GPN1/QQT2)
Identifier: 15.3.1.3
Parent bin: RNA biosynthesis > RNA polymerase II-dependent transcription > RNA polymerase-II assembly and nuclear import
